DUMP biosynthesis in Rhodamnia argentea

Class: Pyrimidine metabolism. Proteins placed by automatic annotation (unreviewed entries).

Sub-pathway: dUMP from dCTP (dUTP route)
Step 2 of 2: dUTP diphosphatase (EC 3.6.1.23). Genes: LOC115751632 (A0A8B8QE88)
  dUTP + H2O = dUMP + diphosphate + H(+) [RHEA:10248]
